Organism: Stutzerimonas kirkiae. Proteins placed by automatic annotation (unreviewed entries).

Member: ethanolamine ammonia-lyase (EC 4.3.1.7). Genes: eutC (DNJ96_17405, A0A4Q9QXJ7), eutB (DNJ96_17410, A0A4Q9QZY0)
  ethanolamine = acetaldehyde + NH4(+) [RHEA:15313]

Pathway: ethanolamine degradation (amine and polyamine degradation) in Stutzerimonas kirkiae.
